Thiamine diphosphate biosynthesis in Botryotinia narcissicola

Class: Cofactor biosynthesis. Proteins placed by automatic annotation (unreviewed entries).

Sub-pathway: thiamine diphosphate from thiamine
Step 1 of 1: thiamine diphosphokinase (EC 2.7.6.2). Genes: BOTNAR_0130g00170 (A0A4Z1ILE5)
  thiamine + ATP = thiamine diphosphate + AMP + H(+) [RHEA:11576]

Sub-pathway: thiamine phosphate from 4-amino-2-methyl-5-diphosphomethylpyrimidine and 4-methyl-5-(2-phosphoethyl)-thiazole
Step 1 of 1: thiamine phosphate synthase (EC 2.5.1.3); hydroxyethylthiazole kinase (EC 2.7.1.50). Genes: BOTNAR_0174g00262 (A0A4Z1IB42)
  2-[(2R,5Z)-2-carboxy-4-methylthiazol-5(2H)-ylidene]ethyl phosphate + 4-amino-2-methyl-5-(diphosphooxymethyl)pyrimidine + 2 H(+) = thiamine phosphate + CO2 + diphosphate [RHEA:47844]
  2-(2-carboxy-4-methylthiazol-5-yl)ethyl phosphate + 4-amino-2-methyl-5-(diphosphooxymethyl)pyrimidine + 2 H(+) = thiamine phosphate + CO2 + diphosphate [RHEA:47848]
  4-methyl-5-(2-phosphooxyethyl)-thiazole + 4-amino-2-methyl-5-(diphosphooxymethyl)pyrimidine + H(+) = thiamine phosphate + diphosphate [RHEA:22328]
  5-(2-hydroxyethyl)-4-methylthiazole + ATP = 4-methyl-5-(2-phosphooxyethyl)-thiazole + ADP + H(+) [RHEA:24212]

Not placed at a step:
Member. Genes: BOTNAR_0342g00040 (A0A4Z1HS59), BOTNAR_0095g00330 (A0A4Z1IR57)
  N(6)-(pyridoxal phosphate)-L-lysyl-[4-amino-5-hydroxymethyl-2-methylpyrimidine phosphate synthase] + L-histidyl-[4-amino-5-hydroxymethyl-2-methylpyrimidine phosphate synthase] + 2 Fe(3+) + 4 H2O = L-lysyl-[4-amino-5-hydroxymethyl-2-methylpyrimidine phosphate synthase] + (2S)-2-amino-5-hydroxy-4-oxopentanoyl-[4-amino-5-hydroxymethyl-2-methylpyrimidine phosphate synthase] + 4-amino-2-methyl-5-(phosphooxymethyl)pyrimidine + 3-oxopropanoate + 2 Fe(2+) + 2 H(+) [RHEA:65756]
